AGORA2 Variovorax paradoxus 110B: Starch and sucrose metabolism
Organism: Variovorax paradoxus 110B
9 reactions and 9 genes.

reaction | equation | compartment | EC | gene rule | PMID
BGLA: 1,4-beta-D-Glucan glucohydrolase | cellobiose + H2O => 2 D-glucose | cytosol | 3.2.1.21 | G369_RS0101265 or G369_RS0116880 | -
MADGBG: beta-glucosidase (methyl-alpha-D-glucoside) | H2O + alpha-Methyl-D-glucoside <=> D-glucose + methanol | cytosol | 3.2.1.21 | G369_RS0116880 or G369_RS0101265 | -
MBDGBG: beta-glucosidase | H2O + beta-Methylglucoside <=> D-glucose + methanol | cytosol | 3.2.1.21 | G369_RS0101265 or G369_RS0116880 | -
GLCS1: glycogen synthase (ADPGlc) | ADP alpha-D-glucoside(2-) => ADP + Glycogen + H+ | cytosol | 2.4.1.21 | G369_RS0118860 | -
GLCP: glycogen phosphorylase | Glycogen + phosphate => D-Glucose 1-phosphate | cytosol | - | G369_RS0118855 | -
TRE6PS: alpha,alpha-trehalose-phosphate synthase (UDP-forming) | D-Glucose 6-phosphate + UDPglucose => H+ + alpha,alpha-Trehalose 6-phosphate + UDP | cytosol | 2.4.1.15 | G369_RS0113760 | -
TRE6PP: trehalose-phosphatase | H2O + alpha,alpha-Trehalose 6-phosphate => phosphate + Trehalose | cytosol | 3.1.3.12 | G369_RS0113750 | -
MTI: maltose trehalose isomerase | Trehalose <=> Maltose | cytosol | 5.4.99.16 | G369_RS0103830 | -
MALT: Alpha-Glucosidase | H2O + Maltose => 2 D-glucose | cytosol | 3.2.1.20 | G369_RS0116905 or G369_RS0118880 | -

Genes: G369_RS0101265, G369_RS0116880, G369_RS0118855, G369_RS0118860, G369_RS0116905, G369_RS0118880, G369_RS0103830, G369_RS0113750, G369_RS0113760